MapMan bin: 7 > 13 > 4 > 2 > 1
Species: Solanum tuberosum
Database: MapMan bin assignment (Mercator4 v7, UniTato)
Identifier: 7.13.4.2.1
Parent bin: Coenzyme metabolism > tetrapyrrole biosynthesis > protoporphyrin IX formation > coproporphyrinogen III oxidase activities

Genes assigned to this bin (2):
- Soltu.DM.10G000130
- Soltu.DM.01G016690
